Abscisic acid (ABA) mediated signaling

Organism: Aegilops umbellulata
Source: Plant Reactome R-AUM-3899351; GO: abscisic acid-activated signaling pathway (GO:0009738)

Inferred computationally, by protein orthology, from the curated rice pathway; names of forms and residue numbers follow that pathway's proteins.

Parent pathway: ABA biosynthesis and mediated signaling; Response to Drought; HSFA7/ HSFA6B-regulatory network-induced by drought and ABA.; Response to salinity

Steps (the source gives no order; links and order are inferred where one step's product is used by another):

Step 1. SnRK2 + ATP => phospho-SnRK2 + ADP
Inputs: ATP + SnRK2
Outputs: ADP + phospho-SnRK2
Location: cytosol
Enzyme or catalyst: SnRK2, protein kinase activity
Where:
  SnRK2 = any of AeUmb.TA1851.r1.5UG0007760, AeUmb.TA1851.r1.6UG0009110
  phospho-SnRK2 = any of phospho-AeUmb.TA1851.r1.5UG0007760, phospho-AeUmb.TA1851.r1.6UG0009110, phospho-AeUmb.TA1851.r1.5UG0040140
  phospho-AeUmb.TA1851.r1.5UG0007760: with phosphorylated residue
  phospho-AeUmb.TA1851.r1.6UG0009110: with phosphorylated residue
  phospho-AeUmb.TA1851.r1.5UG0040140: with phosphorylated residue
Leads to: step 3

Step 2. CPK6-like + 6 Ca++ -> activated CPK6-like
Inputs: 4 Ca2+ + CPK6 like
Outputs: Activated CPK6 like
Location: cytosol
Negative regulators: PP2C
Where:
  CPK6 like = any of AeUmb.TA1851.r1.2UG0031350, AeUmb.TA1851.r1.4UG0015600
  Activated CPK6 like = complex of 4 Ca2+, CPK6 like
  PP2C = any of AeUmb.TA1851.r1.4UG0032670, AeUmb.TA1851.r1.6UG0042210, AeUmb.TA1851.r1.3UG0025520, AeUmb.TA1851.r1.5UG0019290, AeUmb.TA1851.r1.6UG0050210
Leads to: step 3

Step 3. SLAC1-like + ATP => phospho-SLAC1-like + ATP
Inputs: ATP [cytosol] + AeUmb.TA1851.r1.2UG0025690 [plasma membrane]
Outputs: ADP [cytosol] + phospho-AeUmb.TA1851.r1.2UG0025690 [plasma membrane]
Enzyme or catalyst: phospho-SnRK2 [cytosol], protein kinase activity
Activated by: Activated CPK6 like [cytosol]
Where:
  phospho-AeUmb.TA1851.r1.2UG0025690: with phosphorylated residue

Step 4. PP2C and SAPK8 form an PP2C:SAPK8 complex
Inputs: PP2C + SnRK2
Outputs: PP2C:SnRK2 heterodimer
Location: cytosol
Where:
  PP2C:SnRK2 heterodimer = complex of PP2C, SnRK2

Step 5. KAT1-like + ATP -> phospho-KAT1-like + ADP
Inputs: AeUmb.TA1851.r1.4UG0025800 [plasma membrane] + ATP [cytosol]
Outputs: ADP [cytosol] + phospho-AeUmb.TA1851.r1.4UG0025800 [plasma membrane]
Where:
  phospho-AeUmb.TA1851.r1.4UG0025800: with phosphorylated residue

Genes (12): AeUmb.TA1851.r1.2UG0025690, AeUmb.TA1851.r1.2UG0031350, AeUmb.TA1851.r1.3UG0025520, AeUmb.TA1851.r1.4UG0015600, AeUmb.TA1851.r1.4UG0025800, AeUmb.TA1851.r1.4UG0032670, AeUmb.TA1851.r1.5UG0007760, AeUmb.TA1851.r1.5UG0019290, AeUmb.TA1851.r1.5UG0040140, AeUmb.TA1851.r1.6UG0009110, AeUmb.TA1851.r1.6UG0042210, AeUmb.TA1851.r1.6UG0050210